1206741.4 (emmamglass/ProbioticsAndWomensHealth): Arginine and proline metabolism
Organism: Nocardia concava NBRC 100430
38 reactions and 88 genes.
The model file names no subsystems; reactions are grouped by the subsystem or pathway that their identifiers have in BiGG, VMH, KEGG or MetaCyc, so a group may be only a fragment of its pathway.
The model names genes by KEGG entries, such as thep:DYI95_001560. These are probably homologs, not this organism's own genes.

1. L-erythro-4-Hydroxyglutamate:2-oxoglutarate aminotransferase, EC 2.6.1.1, 2.6.1.23
   (2S,4R)-2-amino-4-hydroxypentanedioate + 2-Oxoglutarate <-> (2R)-2-hydroxy-4-oxopentanedioate + L-Glutamate  (cytosol)
   Genes: thep:DYI95_001560

2. L-Glutamate 5-semialdehyde:NAD+ oxidoreductase, EC 1.2.1.88, 1.5.1.12
   L-Glutamate5-semialdehyde + H2O + NAD <-> NADH + L-Glutamate + 2 H+  (cytosol)
   Genes: ges:VT84_04525 or nsr:NS506_04700 or nsr:NS506_01902 or sfu:Sfum_0833

3. 2-N-acetyl-L-ornithine:L-glutamate N-acetyltransferase, EC 2.3.1.35
   N-Acetylornithine + L-Glutamate <-> N-Acetyl-L-glutamate + Ornithine  (cytosol)
   Genes: nsr:NS506_03651 or bfd:NCTC4823_03343

4. Ornithine Decarboxylase, EC 4.1.1.17
   Ornithine + H+ -> Putrescine + CO2  (cytosol)
   Genes: nsr:NS506_05988 or nsh:GXM_10276

5. putrescine:pyruvate aminotransferase, EC 2.6.1.-, 2.6.1.113, 2.6.1.29
   Pyruvate + Putrescine <-> L-Alanine + 4-Aminobutanal  (cytosol)
   Genes: nsr:NS506_06005 or acx:Achr_3340

6. 4-Aminobutyraldehyde:NAD+ oxidoreductase, EC 1.2.1.3
   4-Aminobutanal + H2O + NADP <-> GABA + NADPH + 2 H+  (cytosol)
   Genes: nsr:NS506_00422 or sld:T261_0279 or cgd:CR3_4330 or nsr:NS506_01040 or nsr:NS506_07308

7. 1-pyrroline dehydrogenase, EC 1.2.1.-, 1.2.1.19, 1.2.1.3
   H2O + NAD + 4-Aminobutanal <-> NADH + 2 H+ + GABA  (cytosol)
   Genes: nsr:NS506_00422 or sld:T261_0279 or cgd:CR3_4330 or nsr:NS506_01040 or nsr:NS506_07308

8. L-Arginine:4-Aminobutanoate Amidinotransferase, EC 2.1.4.1
   L-Arginine + GABA <-> 4-Guanidinobutanoate + Ornithine  (cytosol)
   Genes: ncy:NOCYR_2815

9. L-Ornithine Ammonia-Lyase (Cyclizing; L-Proline-Forming), EC 4.3.1.12
   Ornithine -> L-Proline + NH3  (cytosol)
   Genes: nfa:NFA_48620 or car:cauri_1343

10. Proline Racemase, EC 5.1.1.4
   L-Proline -> D-Proline  (cytosol)
   Genes: apra:G3A50_21160 or hdi:HDIA_0807 or noz:DMB37_12045

11. 5-Aminopentanoate:lipoate oxidoreductase (cyclizing), EC 1.21.4.1
   (R)-Lipoic acid + 5-Aminopentanoate <-> Dihydrolipoate + D-Proline  (cytosol)
   Genes: nsr:NS506_00364 or nno:NONO_c17400 or nsr:NS506_06321 or mmin:MMIN_26520 or mdu:MDUV_00200

12. 1-pyrroline-5-carboxylate reductase, EC 1.5.1.2
   NADP + L-Proline <-> NADPH + 2 H+ + 1-Pyrroline-5-carboxylate  (cytosol)
   Genes: nsr:NS506_00145 or acij:JS278_00711

13. 1-pyrroline-5-carboxylate reductase, EC 1.5.1.2
   NAD + L-Proline <-> NADH + 2 H+ + 1-Pyrroline-5-carboxylate  (cytosol)
   Genes: nsr:NS506_00145 or acij:JS278_00711

14. Carbamoyl-phosphate:L-ornithine carbamoyltransferase, EC 2.1.3.3
   Ornithine + Carbamoylphosphate -> Citrulline + Phosphate + H+  (cytosol)
   Genes: rgn:RGna_12855 or nsr:NS506_03654

15. L-Ornithine:2-oxo-acid aminotransferase, EC 2.6.1.13
   2-Oxoglutarate + Ornithine <-> L-Glutamate + L-Glutamate5-semialdehyde  (cytosol)
   Genes: gru:GCWB2_08140

16. Amino-Acid N-Acetyltransferase, EC 2.3.1.1
   Acetyl-CoA + L-Glutamate -> CoA + H+ + N-Acetyl-L-glutamate  (cytosol)
   Genes: nsr:NS506_03651 or vpe:Varpa_0019 or chj:NCTC10426_00825 or ssm:Spirs_0662 or nsr:NS506_00302 or cfl:Cfla_1114 or bgg:CFK41_07195 or celz:E5225_12325 or msa:Mycsm_00455 or nsr:NS506_06127 or msa:Mycsm_02525 or cez:CBP52_01170 or bfd:NCTC4823_03343 or cfi:Celf_2750

17. ACETYLGLUTKIN-RXN, EC 2.7.2.8
   ATP + N-Acetyl-L-glutamate <-> n-acetylglutamyl-phosphate + ADP  (cytosol)
   Genes: nsr:NS506_03652

18. N-Acetyl-G-Glutamyl-Phosphate Reductase, Irreversible, Mitochondrial, EC 1.2.1.38
   NADPH + H+ + n-acetylglutamyl-phosphate <-> 2-Acetamido-5-oxopentanoate + NADP + Phosphate  (cytosol)
   Genes: nsr:NS506_03650

19. 2-N-acetyl-L-ornithine:2-oxoglutarate 5-aminotransferase, EC 2.6.1.11
   2-Oxoglutarate + N-Acetylornithine <-> L-Glutamate + 2-Acetamido-5-oxopentanoate  (cytosol)
   Genes: nsr:NS506_03653

20. ATP-L-glutamate 5-phosphotransferase, EC 2.7.2.11
   ATP + L-Glutamate <-> L-Glutamyl 5-phosphate + ADP  (cytosol)
   Genes: nsr:NS506_06855

21. Glutamate-5-Semialdehyde Dehydrogenase, Glyoxysome, EC 1.2.1.41
   NADPH + H+ + L-Glutamyl 5-phosphate -> NADP + Phosphate + L-Glutamate5-semialdehyde  (cytosol)
   Genes: nsr:NS506_06765

22. Putrescine:oxygen oxidoreductase (deaminating), EC 1.4.3.10, 1.4.3.22
   H2O + O2 + Putrescine -> NH3 + H2O2 + 4-Aminobutanal  (cytosol)
   Genes: roa:Pd630_LPD02204

23. Acetyl-Coa:Putrescine N-Acetyltransferase, EC 2.3.1.57
   Acetyl-CoA + Putrescine -> N-Acetylputrescine + CoA + H+  (cytosol)
   Genes: halj:G9465_20700 or fpla:A4U99_17655 or hall:LC1Hm_2442 or strm:M444_36585 or slau:SLA_3442

24. N-Acetylputrescine:oxygen, EC 1.4.3.4
   N-Acetylputrescine + H2O + O2 -> NH3 + H2O2 + N4-Acetylaminobutanal  (cytosol)
   Genes: nbr:O3I_022645 or noz:DMB37_38505 or myo:OEM_09290 or nsr:NS506_02414

25. N4-Acetylaminobutanal:NAD+ oxidoreductase, EC 1.2.1.3
   N4-Acetylaminobutanal + H2O + NAD <-> 4-Acetamidobutanoate + NADH + 2 H+  (cytosol)
   Genes: nsr:NS506_00422 or sld:T261_0279 or cgd:CR3_4330 or nsr:NS506_01040 or nsr:NS506_07308

26. L-erythro-4-Hydroxyglutamate:NAD+ oxidoreductase, EC 1.5.1.12, 1.5.99.8
   4-Hydroxy-L-glutamate + NADH + 2 H+ <-> L-4-Hydroxyglutamatesemialdehyde + H2O + NAD  (cytosol)
   Genes: ges:VT84_04525 or nsr:NS506_04700 or nsr:NS506_01902 or sfu:Sfum_0833

27. 4-Guanidinobutanamide amidohydrolase, EC 3.5.1.4
   4-Guanidinobutanamide + H2O -> 4-Guanidinobutanoate + NH3  (cytosol)
   Genes: nsr:NS506_02881 or nsr:NS506_03921 or rer:RER_38670 or nsr:NS506_04623 or nsr:NS506_00343 or nsr:NS506_04197 or mvq:MYVA_1393 or sgv:B1H19_04725 or lagg:B0E33_10030 or nsr:NS506_04940

28. Agmatinase, EC 3.5.3.11
   Agmatine + H2O -> Urea + Putrescine  (cytosol)
   Genes: afl:Aflv_0218

29. Urea:carbon-dioxide ligase (ADP-forming), EC 6.3.4.6
   ATP + Urea + H2CO3 <-> ADP + Phosphate + H+ + Allophanate  (cytosol)
   Genes: nsr:NS506_01456

30. Urea-1-carboxylate amidohydrolase, EC 3.5.1.54
   Allophanate + H2O + 3 H+ -> 2 CO2 + 2 NH3  (cytosol)
   Genes: acb:A1S_1269 or nsr:NS506_01455 or mauu:NCTC10437_02946 or ndp:E2C04_14660 or bcew:DM40_5321

31. HPROa, EC 1.5.1.2
   trans-4-Hydroxy-L-proline + NAD <-> 3-Hydroxy-L-1-pyrroline-5-carboxylate + NADH + 2 H+  (cytosol)
   Genes: nsr:NS506_00145 or acij:JS278_00711

32. L-hydroxyproline dehydrogenase (NADP), EC 1.5.1.2
   NADP + trans-4-Hydroxy-L-proline <-> NADPH + 2 H+ + 3-Hydroxy-L-1-pyrroline-5-carboxylate  (cytosol)
   Genes: nsr:NS506_00145 or acij:JS278_00711

33. ARGININE-DEIMINASE-RXN, EC 3.5.3.6
   L-Arginine + H2O -> NH3 + Citrulline  (cytosol)
   Genes: nsr:NS506_01600

34. Creatinine iminohydrolase, EC 3.5.4.1, 3.5.4.21
   Creatinine + H2O + H+ <-> N-Methylhydantoin + NH3  (cytosol)
   Genes: nsr:NS506_05611 or sfa:Sfla_2548 or nsr:NS506_05608 or nsr:NS506_06328

35. 1-Pyrroline-4-hydroxy-2-carboxylate aminohydrolase (decyclizing), EC 3.5.4.22
   NH3 + 2,5-Dioxopentanoate -> 1-Pyrroline-4-hydroxy-2-carboxylate + H2O + H+  (cytosol)
   Genes: noz:DMB37_12020

36. AGMATINE-DEIMINASE-RXN, EC 3.5.3.12
   H2O + Agmatine -> NH3 + N-Carbamoylputrescine  (cytosol)
   Genes: nsr:NS506_03865 or rqi:C1M55_22245

37. N-Carbamoylputrescine amidohydrolase, EC 3.5.1.53
   N-Carbamoylputrescine + H2O + 2 H+ -> CO2 + NH3 + Putrescine  (cytosol)
   Genes: hdi:HDIA_2179 or ntp:CRH09_14025

38. rxn05124, EC 1.4.3.-, 1.4.3.M3
   gamma-L-Glutamylputrescine + H2O + O2 -> gamma-glutamyl-gamma-butyraldehyde + NH3 + H2O2  (cytosol)
   Genes: btt:HD73_0482 or cox:E0W60_30625

Genes: thep:DYI95_001560, apra:G3A50_21160, hdi:HDIA_0807, noz:DMB37_12045, ges:VT84_04525, nsr:NS506_04700, nsr:NS506_01902, sfu:Sfum_0833, nsr:NS506_00422, sld:T261_0279, cgd:CR3_4330, nsr:NS506_01040, nsr:NS506_07308, acb:A1S_1269, nsr:NS506_01455, mauu:NCTC10437_02946, ndp:E2C04_14660, bcew:DM40_5321, nsr:NS506_05988, nsh:GXM_10276, nsr:NS506_02881, nsr:NS506_03921, rer:RER_38670, nsr:NS506_04623, nsr:NS506_00343, nsr:NS506_04197, mvq:MYVA_1393, sgv:B1H19_04725, lagg:B0E33_10030, nsr:NS506_04940, nfa:NFA_48620, car:cauri_1343, nsr:NS506_00364, nno:NONO_c17400, nsr:NS506_06321, mmin:MMIN_26520, mdu:MDUV_00200, afl:Aflv_0218, nsr:NS506_01456, nsr:NS506_06005, acx:Achr_3340, rgn:RGna_12855, nsr:NS506_03654, hdi:HDIA_2179, ntp:CRH09_14025, nsr:NS506_00145, acij:JS278_00711, nsr:NS506_01600, nsr:NS506_03651, bfd:NCTC4823_03343, vpe:Varpa_0019, chj:NCTC10426_00825, ssm:Spirs_0662, nsr:NS506_00302, cfl:Cfla_1114, bgg:CFK41_07195, celz:E5225_12325, msa:Mycsm_00455, nsr:NS506_06127, msa:Mycsm_02525, cez:CBP52_01170, cfi:Celf_2750, nsr:NS506_05611, sfa:Sfla_2548, nsr:NS506_05608, nsr:NS506_06328, gru:GCWB2_08140, roa:Pd630_LPD02204, nsr:NS506_06855, nbr:O3I_022645, noz:DMB37_38505, myo:OEM_09290, nsr:NS506_02414, halj:G9465_20700, fpla:A4U99_17655, hall:LC1Hm_2442, strm:M444_36585, slau:SLA_3442, ncy:NOCYR_2815, nsr:NS506_06765, nsr:NS506_03652, noz:DMB37_12020, nsr:NS506_03865, rqi:C1M55_22245, nsr:NS506_03650, nsr:NS506_03653, btt:HD73_0482, cox:E0W60_30625